Ligand: CD47
Organism: Bos taurus
Protein name: Leukocyte surface antigen CD47

Receptors in cell-cell communication lists:
SIRPA (Tyrosine-protein phosphatase non-receptor type substrate 1): listed by ConnectomeDB2025; inferred from the human pair; PMID 10572074, 15294972
THBS1 (Thrombospondin-1): listed by ConnectomeDB2025; inferred from the human pair; PMID 32948210